Organism: Streptomyces nodosus. Proteins placed by automatic annotation (unreviewed entries).

Sub-pathway: dUMP from dCTP
Step 1 of 1: dCTP deaminase (dUMP-forming) (EC 3.5.4.30). Genes: dcd (SNOD_17825, A0A0B5DDJ9)
  dCTP + 2 H2O = dUMP + NH4(+) + diphosphate [RHEA:19205]

Sub-pathway: dUMP from dCTP (dUTP route)
Step 2 of 2: dUTP diphosphatase (EC 3.6.1.23). Genes: dut (SNOD_25005, A0A0B5DQU7)
  dUTP + H2O = dUMP + diphosphate + H(+) [RHEA:10248]

Pathway: dUMP biosynthesis (pyrimidine metabolism) in Streptomyces nodosus.
